Organism: Asparagus officinalis
Source: MapMan bin assignment (PLAZA 5.0)

Genes assigned to this bin (1):
- evm.TU.AsparagusV1_03.1992.V1.1

MapMan bin: RNA processing > RNA chaperone activities > RNA chaperone (RZ1)
Identifier: 16.7.2
Parent bin: RNA processing > RNA chaperone activities
